Citrate cycle (TCA cycle) - Geobacter sp. M21
KEGG pathway gem00020
Organism: Geobacter sp. M21 (Prokaryotes > Bacteria > Thermodesulfobacteriota > Geobacter)
Projected from a reference pathway through KEGG orthologs, so not all of it need apply to this organism.
Class: Metabolism > Carbohydrate metabolism

The citrate cycle (TCA cycle, Krebs cycle) is an important aerobic pathway for the final steps of the oxidation of carbohydrates and fatty acids. The cycle starts with acetyl-CoA, the activated form of acetate, derived from glycolysis and pyruvate oxidation for carbohydrates and from beta oxidation of fatty acids. The two-carbon acetyl group in acetyl-CoA is transferred to the four-carbon compound of oxaloacetate to form the six-carbon compound of citrate. In a series of reactions two carbons in citrate are oxidized to CO2 and the reaction pathway supplies NADH for use in the oxidative phosphorylation and other metabolic processes. The pathway also supplies important precursor metabolites including 2-oxoglutarate. At the end of the cycle the remaining four-carbon part is transformed back to oxaloacetate. According to the genome sequence data, many organisms seem to lack genes for the full cycle, but contain genes for specific segments.

## Citrate cycle (TCA cycle, Krebs cycle) (module M00009, complete in this genome)
Step 1: Acetyl-CoA + Oxaloacetate <=> Citrate. Citrate + CoA <=> Acetyl-CoA + H2O + Oxaloacetate (R00351, EC 2.3.3.1). Catalysed by citrate synthase: GM21_2561, GM21_3990.
Step 2: Citrate <=> Isocitrate. Citrate <=> cis-Aconitate + H2O (R01325, EC 4.2.1.3). Catalysed by aconitate hydratase: GM21_1966, GM21_2050; aconitate hydratase 2 / 2-methylisocitrate dehydratase: GM21_2989. Then: Isocitrate <=> cis-Aconitate + H2O (R01900, EC 4.2.1.3). Catalysed by aconitate hydratase: GM21_1966, GM21_2050; aconitate hydratase 2 / 2-methylisocitrate dehydratase: GM21_2989. Alternatively: Citrate <=> Isocitrate (R01324, EC 4.2.1.3). Catalysed by aconitate hydratase: GM21_1966, GM21_2050; aconitate hydratase 2 / 2-methylisocitrate dehydratase: GM21_2989.
Step 3: Isocitrate => 2-Oxoglutarate. Isocitrate + NADP+ <=> Oxalosuccinate + NADPH + H+ (R01899, EC 1.1.1.42). Catalysed by isocitrate dehydrogenase: GM21_1324. Then: Oxalosuccinate <=> 2-Oxoglutarate + CO2 (R00268, EC 1.1.1.42). Catalysed by isocitrate dehydrogenase: GM21_1324. Alternatively: Isocitrate + NADP+ <=> 2-Oxoglutarate + CO2 + NADPH + H+ (R00267, EC 1.1.1.42). Catalysed by isocitrate dehydrogenase: GM21_1324.
Step 4: 2-Oxoglutarate + Enzyme N6-(lipoyl)lysine => [Dihydrolipoyllysine-residue succinyltransferase] S-succinyldihydrolipoyllysine. 2-Oxoglutarate + Thiamin diphosphate <=> 3-Carboxy-1-hydroxypropyl-ThPP + CO2 (R00621, EC 1.2.4.2). Catalysed by 2-oxoglutarate dehydrogenase E1 component: GM21_0716. Then: 3-Carboxy-1-hydroxypropyl-ThPP + Enzyme N6-(lipoyl)lysine <=> [Dihydrolipoyllysine-residue succinyltransferase] S-succinyldihydrolipoyllysine + Thiamin diphosphate (R03316, EC 1.2.4.2). Catalysed by 2-oxoglutarate dehydrogenase E1 component: GM21_0716. Alternatively: 2-Oxoglutarate + Enzyme N6-(lipoyl)lysine <=> [Dihydrolipoyllysine-residue succinyltransferase] S-succinyldihydrolipoyllysine + CO2 (R01700, EC 1.2.4.2). Catalysed by 2-oxoglutarate dehydrogenase E1 component: GM21_0716.
Step 5: [Dihydrolipoyllysine-residue succinyltransferase] S-succinyldihydrolipoyllysine <=> Succinyl-CoA + Enzyme N6-(dihydrolipoyl)lysine. Succinyl-CoA + Enzyme N6-(dihydrolipoyl)lysine <=> CoA + [Dihydrolipoyllysine-residue succinyltransferase] S-succinyldihydrolipoyllysine (R02570, EC 2.3.1.61). Catalysed by 2-oxoglutarate dehydrogenase E2 component (dihydrolipoamide succinyltransferase): GM21_0717.
Step 6: Enzyme N6-(dihydrolipoyl)lysine <=> Enzyme N6-(lipoyl)lysine. Enzyme N6-(dihydrolipoyl)lysine + NAD+ <=> Enzyme N6-(lipoyl)lysine + NADH + H+ (R07618, EC 1.8.1.4). Catalysed by dihydrolipoyl dehydrogenase: GM21_0718, GM21_3566.
  Alternative to steps 4-5: 2-Oxoglutarate <=> Succinyl-CoA. 2 Reduced ferredoxin + Succinyl-CoA + CO2 + 2 H+ <=> 2 Oxidized ferredoxin + 2-Oxoglutarate + CoA (R01197, EC 1.2.7.11, 1.2.7.3). Catalysed by 2-oxoglutarate/2-oxoacid ferredoxin oxidoreductase subunit alpha: GM21_1175, GM21_1327; 2-oxoglutarate/2-oxoacid ferredoxin oxidoreductase subunit beta: GM21_1176, GM21_1328; 2-oxoglutarate ferredoxin oxidoreductase subunit delta: GM21_1174, GM21_1326; 2-oxoglutarate ferredoxin oxidoreductase subunit gamma: GM21_1177, GM21_1329.
Step 7: Succinyl-CoA <=> Succinate. ATP + Succinate + CoA <=> ADP + Orthophosphate + Succinyl-CoA (R00405, EC 6.2.1.5). Catalysed by succinyl-CoA synthetase alpha subunit: GM21_0244, GM21_1041, GM21_2788; succinyl-CoA synthetase beta subunit: GM21_0245, GM21_1040, GM21_2789.
Step 8: Succinate <=> Fumarate. Quinone + Succinate <=> Hydroquinone + Fumarate (R02164, EC 1.3.5.1). Catalysed by succinate dehydrogenase flavoprotein subunit: GM21_0913; succinate dehydrogenase iron-sulfur subunit: GM21_0914; succinate dehydrogenase cytochrome b subunit: GM21_0912.
Step 9: Fumarate <=> (S)-Malate. (S)-Malate <=> Fumarate + H2O (R01082, EC 4.2.1.2). Catalysed by fumarate hydratase, class I: GM21_3371.
Step 10: (S)-Malate <=> Oxaloacetate. (S)-Malate + NAD+ <=> Oxaloacetate + NADH + H+ (R00342, EC 1.1.1.37). Catalysed by malate dehydrogenase: GM21_1325.

## Pyruvate oxidation, pyruvate => acetyl-CoA (module M00307, complete in this genome)
Step 1: Pyruvate + Thiamin diphosphate => 2-(alpha-Hydroxyethyl)thiamine diphosphate. Pyruvate + Thiamin diphosphate <=> 2-(alpha-Hydroxyethyl)thiamine diphosphate + CO2 (R00014, EC 1.2.4.1). Catalysed by pyruvate dehydrogenase E1 component subunit alpha: GM21_0475, GM21_1967; pyruvate dehydrogenase E1 component subunit beta: GM21_0476, GM21_1973.
Step 2: 2-(alpha-Hydroxyethyl)thiamine diphosphate + Enzyme N6-(lipoyl)lysine <=> [Dihydrolipoyllysine-residue acetyltransferase] S-acetyldihydrolipoyllysine + Thiamin diphosphate (R03270, EC 1.2.4.1). Catalysed by pyruvate dehydrogenase E1 component subunit alpha: GM21_0475, GM21_1967; pyruvate dehydrogenase E1 component subunit beta: GM21_0476, GM21_1973.
Step 3: [Dihydrolipoyllysine-residue acetyltransferase] S-acetyldihydrolipoyllysine <=> Acetyl-CoA + Enzyme N6-(dihydrolipoyl)lysine. Acetyl-CoA + Enzyme N6-(dihydrolipoyl)lysine <=> CoA + [Dihydrolipoyllysine-residue acetyltransferase] S-acetyldihydrolipoyllysine (R02569, EC 2.3.1.12). Catalysed by pyruvate dehydrogenase E2 component (dihydrolipoyllysine-residue acetyltransferase): GM21_0477, GM21_1974.
  Alternative to steps 1-3: Pyruvate => Acetyl-CoA. Pyruvate + CoA + NAD+ <=> Acetyl-CoA + CO2 + NADH + H+ (R00209, EC 1.2.1.104). Catalysed by pyruvate dehydrogenase E1 component subunit alpha: GM21_0475, GM21_1967; pyruvate dehydrogenase E1 component subunit beta: GM21_0476, GM21_1973; dihydrolipoyl dehydrogenase: GM21_0718, GM21_3566; pyruvate dehydrogenase E2 component (dihydrolipoyllysine-residue acetyltransferase): GM21_0477, GM21_1974. Alternatively: 2 Reduced ferredoxin + Acetyl-CoA + CO2 + 2 H+ <=> 2 Oxidized ferredoxin + Pyruvate + CoA (R01196, EC 1.2.7.1, 1.2.7.11). Catalysed by 2-oxoglutarate/2-oxoacid ferredoxin oxidoreductase subunit alpha: GM21_1175, GM21_1327; 2-oxoglutarate/2-oxoacid ferredoxin oxidoreductase subunit beta: GM21_1176, GM21_1328; pyruvate-ferredoxin/flavodoxin oxidoreductase: GM21_0192, GM21_4125. Alternatively: Pyruvate + CoA + Oxidized flavodoxin <=> Acetyl-CoA + CO2 + Reduced flavodoxin (R10866, EC 1.2.8.1). Catalysed by pyruvate-ferredoxin/flavodoxin oxidoreductase: GM21_0192, GM21_4125.
Step 4: Enzyme N6-(dihydrolipoyl)lysine <=> Enzyme N6-(lipoyl)lysine. Reaction R07618 (GM21_0718, GM21_3566), as in step 6 of module M00009.

## Further reactions
  Oxaloacetate => Phosphoenolpyruvate. ATP + Oxaloacetate <=> ADP + Phosphoenolpyruvate + CO2 (R00341, EC 4.1.1.49). Catalysed by phosphoenolpyruvate carboxykinase (ATP): GM21_0748.
  Oxaloacetate => Phosphoenolpyruvate. GTP + Oxaloacetate <=> GDP + Phosphoenolpyruvate + CO2 (R00431, EC 4.1.1.32). Catalysed by phosphoenolpyruvate carboxykinase (GTP): GM21_0749.
  Oxaloacetate => Phosphoenolpyruvate. ITP + Oxaloacetate <=> IDP + Phosphoenolpyruvate + CO2 (R00726, EC 4.1.1.32). Catalysed by phosphoenolpyruvate carboxykinase (GTP): GM21_0749.
  Fumarate <=> Succinate. Succinate + 2 Ferricytochrome c <=> Fumarate + 2 Ferrocytochrome c (R13137, EC 1.3.2.4). Catalysed by fumarate reductase (cytochrome): GM21_4127.
  Pyruvate => Oxaloacetate. ATP + Pyruvate + HCO3- <=> ADP + Orthophosphate + Oxaloacetate (R00344, EC 6.4.1.1). Catalysed by pyruvate carboxylase: GM21_0258.

## Modules complete in this genome
  Citrate cycle, first carbon oxidation, oxaloacetate => 2-oxoglutarate (M00010)
  Citrate cycle, second carbon oxidation, 2-oxoglutarate => oxaloacetate (M00011)
  Gluconeogenesis, oxaloacetate => fructose-6P (M00003)
  Citrate cycle (TCA cycle, Krebs cycle) (M00009)
  Pyruvate oxidation, pyruvate => acetyl-CoA (M00307)
